Pseudomonas monteilii NMI8712_11

Carbohydrate-active enzymes of this genome, by CAZy family (locus or protein name [GenBank protein]).
Taxonomy ID: 76759
Lineage: cellular organisms; Bacteria; Pseudomonadati; Pseudomonadota; Gammaproteobacteria; Pseudomonadales; Pseudomonadaceae; Pseudomonas; Pseudomonas putida group
Glycoside Hydrolases (GH) in 34 proteins; GlycosylTransferases (GT) in 45 proteins; Polysaccharide Lyases (PL) in 2 proteins; Carbohydrate Esterases (CE) in 2 proteins; Carbohydrate-Binding Modules (CBM) in 7 proteins

GH3
  LU654_008695 (NagZ) [WJR47725.1]
  LU654_023295 (BglX) [WJR44051.1]
GH13
  LU654_012365 (TreS) [WJR47336.1]
  LU654_017680 [WJR43004.1]
  LU654_017675 (TreS) [WJR43003.1]
  LU654_017645 [WJR42997.1]
GH15
  LU654_017610 [WJR42990.1]
GH17
  LU654_006685 [WJR46294.1]
GH17+GT2
  LU654_005900 [WJR46146.1]
GH23
  LU654_005440 (MltF) [WJR46057.1]
  LU654_009475 [WJR46800.1]
  LU654_008625 [WJR46646.1]
  LU654_014470 [WJR42416.1]
GH23+CBM50+CBM50
  LU654_018575 [WJR43171.1]
GH24
  LU654_001350 [WJR45295.1]
GH28
  LU654_017040 [WJR42884.1]
GH50
  LU654_022155 [WJR43839.1]
GH73
  LU654_019695 (FlgJ) [WJR43387.1]
GH77
  LU654_017640 (MalQ) [WJR42996.1]
GH102
  LU654_026190 [WJR44600.1]
GH103
  LU654_025370 (MltB) [WJR44443.1]
  LU654_025335 [WJR44436.1]
GH148
  LU654_012945 [WJR47446.1]
GH186
  LU654_026480 [WJR44655.1]
GHnc
  LU654_022850 [WJR43977.1]
  LU654_018055 [WJR43076.1]
  LU654_021465 [WJR43720.1]
  LU654_007880 (MltG) [WJR46517.1]
  LU654_025365 [WJR44442.1]
GT2
  LU654_007235 [WJR46400.1]
  LU654_012995 [WJR47456.1]
  LU654_027965 [WJR44933.1]
  LU654_012970 [WJR47451.1]
  LU654_007240 [WJR47720.1]
  LU654_024065 [WJR44197.1]
  LU654_012980 [WJR47453.1]
  LU654_011665 [WJR47206.1]
  LU654_026475 (MdoH) [WJR44654.1]
  LU654_007205 [WJR46394.1]
  LU654_019675 [WJR43383.1]
GT2+GT2+GTnc
  LU654_019680 [WJR43384.1]
GT2+GTnc
  LU654_019655 [WJR43379.1]
GT4
  LU654_026025 [WJR44568.1]
  LU654_007315 [WJR46412.1]
  LU654_007335 [WJR46416.1]
  LU654_023470 [WJR44086.1]
  LU654_001835 [WJR45383.1]
  LU654_004330 [WJR45847.1]
  LU654_007310 [WJR46411.1]
  LU654_026000 [WJR44564.1]
  LU654_012990 [WJR47455.1]
GT5
  LU654_017630 (GlgA) [WJR42994.1]
GT9
  LU654_001825 (WaaF) [WJR45381.1]
  LU654_001830 (WaaC) [WJR45382.1]
GT19
  LU654_006015 (LpxB) [WJR46168.1]
GT26
  LU654_013000 [WJR47756.1]
GT28
  LU654_023820 (MurG) [WJR44156.1]
GT30
  LU654_025950 (WaaA) [WJR44554.1]
GT35
  LU654_026560 [WJR44670.1]
GT51
  LU654_026895 (MtgA) [WJR47846.1]
  LU654_024735 (MrcB) [WJR44322.1]
  LU654_003090 (PbpC) [WJR45618.1]
  LU654_026760 [WJR44706.1]
GT73
  LU654_012605 [WJR47380.1]
GT84+GH189+GH94
  LU654_011925 [WJR47253.1]
GT104
  LU654_007555 (EarP) [WJR46459.1]
GT119
  LU654_023825 (FtsW) [WJR47822.1]
GT121
  LU654_025990 [WJR44562.1]
GTnc
  LU654_026010 [WJR44566.1]
  LU654_026005 [WJR44565.1]
  LU654_019420 [WJR43332.1]
PL5
  LU654_024095 [WJR44203.1]
PL7
  LU654_015830 [WJR42668.1]
CE4
  LU654_019220 (PuuE) [WJR43293.1]
CE11
  LU654_023790 (LpxC) [WJR44150.1]
CBM48+GH13
  LU654_017670 (GlgB) [WJR43002.1]
  LU654_017655 (GlgX) [WJR42999.1]
  LU654_017635 (TreZ) [WJR42995.1]
CBM50
  LU654_001185 (LysM) [WJR45263.1]
  LU654_025815 [WJR44528.1]
  LU654_006100 [WJR46184.1]